Organism: Amylolactobacillus amylotrophicus DSM 20534. Proteins placed by automatic annotation (unreviewed entries).

Member: tRNA uracil 4-sulfurtransferase (EC 2.8.1.4). Genes: thiI (FC62_GL000336, A0A0R1GXE3)
  [ThiI sulfur-carrier protein]-S-sulfanyl-L-cysteine + a uridine in tRNA + 2 reduced [2Fe-2S]-[ferredoxin] + ATP + H(+) = [ThiI sulfur-carrier protein]-L-cysteine + a 4-thiouridine in tRNA + 2 oxidized [2Fe-2S]-[ferredoxin] + AMP + diphosphate [RHEA:24176]
  [ThiS sulfur-carrier protein]-C-terminal Gly-Gly-AMP + S-sulfanyl-L-cysteinyl-[cysteine desulfurase] + AH2 = [ThiS sulfur-carrier protein]-C-terminal-Gly-aminoethanethioate + L-cysteinyl-[cysteine desulfurase] + A + AMP + 2 H(+) [RHEA:43340]

Pathway: thiamine diphosphate biosynthesis (cofactor biosynthesis) in Amylolactobacillus amylotrophicus DSM 20534.
